Organism: Longimycelium tulufanense. Proteins placed by automatic annotation (unreviewed entries).

Sub-pathway: isocitrate from oxaloacetate
Step 1 of 2: citrate synthase (unknown stereospecificity) (EC 2.3.3.16); citrate (Si)-synthase (EC 2.3.3.1). Genes: gltA (GCM10012275_52170, A0A8J3FWX2)
  oxaloacetate + acetyl-CoA + H2O = citrate + CoA + H(+) [RHEA:16845]
Step 2 of 2: aconitate hydratase (EC 4.2.1.3). Genes: acnA (GCM10012275_29210, A0A8J3FW28)
  citrate = D-threo-isocitrate [RHEA:10336]

Sub-pathway: succinyl-CoA from 2-oxoglutarate (dehydrogenase route)
Step 1 of 1: dihydrolipoyllysine-residue succinyltransferase (EC 2.3.1.61); oxoglutarate dehydrogenase (succinyl-transferring) (EC 1.2.4.2). Genes: kgd (GCM10012275_00480, A0A8J3C9N8)
  N(6)-[(R)-dihydrolipoyl]-L-lysyl-[protein] + succinyl-CoA = N(6)-[(R)-S(8)-succinyldihydrolipoyl]-L-lysyl-[protein] + CoA [RHEA:15213]
  N(6)-[(R)-lipoyl]-L-lysyl-[protein] + 2-oxoglutarate + H(+) = N(6)-[(R)-S(8)-succinyldihydrolipoyl]-L-lysyl-[protein] + CO2 [RHEA:12188]

Sub-pathway: succinate from succinyl-CoA (ligase route)
Step 1 of 1: succinate--CoA ligase (ADP-forming) (EC 6.2.1.5); succinate--CoA ligase (GDP-forming) (EC 6.2.1.4). Genes: sucD (GCM10012275_32650, A0A8J3CFI4), sucC (GCM10012275_32640, A0A8J3CGU0)
  succinate + ATP + CoA = succinyl-CoA + ADP + phosphate [RHEA:17661]
  GTP + succinate + CoA = succinyl-CoA + GDP + phosphate [RHEA:22120]

Sub-pathway: fumarate from succinate (eukaryal route)
Step 1 of 1: succinate dehydrogenase (EC 1.3.5.1). Genes: sdhA (GCM10012275_33260, A0A8J3FWG0)
  a quinone + succinate = fumarate + a quinol [RHEA:40523]

Sub-pathway: (S)-malate from fumarate
Step 1 of 1: fumarate hydratase (EC 4.2.1.2). Genes: fumC (GCM10012275_44400, A0A8J3CEW5)
  (S)-malate = fumarate + H2O [RHEA:12460]

Not placed at a step:
Other members. Genes: gltA (GCM10012275_52010, A0A8J3FYC7)

Pathway: tricarboxylic acid cycle (carbohydrate metabolism) in Longimycelium tulufanense.
